Pathway: Propanoate metabolism - Phragmites australis (common reed)
KEGG pathway paua00640
Organism: Phragmites australis (common reed) (Eukaryotes > Plants > Monocots > Grass family)
The steps and any description are KEGG's general ones. This genome's genes are matched to them by orthology.
Class: Metabolism > Carbohydrate metabolism

Malonate semialdehyde pathway, propanoyl-CoA => acetyl-CoA (module M00013, partly present):
1. Propanoyl-CoA <=> Propenoyl-CoA. Propanoyl-CoA + Oxygen <=> Propenoyl-CoA + Hydrogen peroxide (R12356, EC 1.3.3.6). Catalysed by acyl-CoA oxidase: 133883756, 133885206, 133886768, 133887034, 133926072, 133926781, 133928519, 133931044.
2. Propenoyl-CoA <=> 3-Hydroxypropionyl-CoA. 3-Hydroxypropionyl-CoA <=> Propenoyl-CoA + H2O (R03045, EC 4.2.1.17). Catalysed by enoyl-CoA hydratase: 133912361, 133916238.
3. 3-Hydroxypropionyl-CoA => 3-Hydroxypropanoate. 3-Hydroxypropanoate + CoA <=> 3-Hydroxypropionyl-CoA + H2O (R03158, EC 3.1.2.4). Catalysed by 3-hydroxyisobutyryl-CoA hydrolase: 133883500, 133903420, 133903814, 133908751, 133920840.
4. 3-Hydroxypropanoate <=> 3-Oxopropanoate. 3-Hydroxypropanoate + NAD+ <=> 3-Oxopropanoate + NADH + H+ (R01608, EC 1.1.1.59). Catalysed by 3-hydroxyisobutyrate/3-hydroxypropionate dehydrogenase: 133927224.
5. 3-Oxopropanoate => Acetyl-CoA. 3-Oxopropanoate + CoA + NAD+ <=> Acetyl-CoA + CO2 + NADH + H+ (R00705, EC 1.2.1.18, 1.2.1.27). Catalysed by malonate-semialdehyde dehydrogenase (acetylating) / methylmalonate-semialdehyde dehydrogenase: 133890674, 133892625. Alternatively: 3-Oxopropanoate + CoA + NADP+ <=> Acetyl-CoA + CO2 + NADPH + H+ (R00706, EC 1.2.1.18). Catalysed by malonate-semialdehyde dehydrogenase (acetylating) / methylmalonate-semialdehyde dehydrogenase: 133890674, 133892625.

Further reactions:
- (2S,3R)-3-Hydroxybutane-1,2,3-tricarboxylate <=> Succinate. (2S,3R)-3-Hydroxybutane-1,2,3-tricarboxylate <=> Pyruvate + Succinate (R00409, EC 4.1.3.30). Catalysed by isocitrate/methylisocitrate lyase: 133892081.
- Propanoyl-CoA <=> Propionyladenylate. Propionyladenylate + CoA <=> AMP + Propanoyl-CoA (R00926, EC 6.2.1.1). Catalysed by acetyl-CoA synthetase: 133888852, 133922061, 133924147.
- Propionyladenylate <=> Propanoate. ATP + Propanoate <=> Diphosphate + Propionyladenylate (R01354, EC 6.2.1.1). Catalysed by acetyl-CoA synthetase: 133888852, 133922061, 133924147.
- Thiamin diphosphate + 2-Oxobutanoate => 2-(alpha-Hydroxypropyl)thiamine diphosphate. 2-Oxobutanoate + Thiamin diphosphate <=> 2-(alpha-Hydroxypropyl)thiamine diphosphate + CO2 (R10996, EC 1.2.4.4). Catalysed by 2-oxoisovalerate dehydrogenase E1 component subunit alpha: 133905338; 2-oxoisovalerate dehydrogenase E1 component subunit beta: 133891893.
- 2-(alpha-Hydroxypropyl)thiamine diphosphate + Enzyme N6-(lipoyl)lysine <=> Enzyme N6-(S-propyldihydrolipoyl)lysine + Thiamin diphosphate (R10997, EC 1.2.4.4). Catalysed by 2-oxoisovalerate dehydrogenase E1 component subunit alpha: 133905338; 2-oxoisovalerate dehydrogenase E1 component subunit beta: 133891893.
- Enzyme N6-(S-propyldihydrolipoyl)lysine => Enzyme N6-(dihydrolipoyl)lysine + Propanoyl-CoA. Propanoyl-CoA + Enzyme N6-(dihydrolipoyl)lysine <=> CoA + Enzyme N6-(S-propyldihydrolipoyl)lysine (R10998, EC 2.3.1.168). Catalysed by 2-oxoisovalerate dehydrogenase E2 component (dihydrolipoyl transacylase): 133900465, 133911116.
- Enzyme N6-(dihydrolipoyl)lysine => Enzyme N6-(lipoyl)lysine. Enzyme N6-(dihydrolipoyl)lysine + NAD+ <=> Enzyme N6-(lipoyl)lysine + NADH + H+ (R07618, EC 1.8.1.4). Catalysed by dihydrolipoyl dehydrogenase: 133885771, 133900788, 133900902, 133911446, 133911664, 133928489, 133928500.
- Acetyl-CoA => Malonyl-CoA. ATP + Acetyl-CoA + HCO3- <=> ADP + Orthophosphate + Malonyl-CoA (R00742, EC 6.4.1.2). Catalysed by acetyl-CoA carboxylase / biotin carboxylase 1: 133888032, 133903324, 133906907, 133923954.
- Malonyl-CoA => Acetyl-CoA. Malonyl-CoA <=> Acetyl-CoA + CO2 (R00233, EC 4.1.1.9). Catalysed by malonyl-CoA decarboxylase: 133902146.
- (S)-Methylmalonate semialdehyde => Propanoyl-CoA. (S)-Methylmalonate semialdehyde + CoA + NAD+ <=> Propanoyl-CoA + CO2 + NADH + H+ (R00935, EC 1.2.1.27). Catalysed by malonate-semialdehyde dehydrogenase (acetylating) / methylmalonate-semialdehyde dehydrogenase: 133890674, 133892625.
- Succinate <=> Succinyl-CoA. GTP + Succinate + CoA <=> GDP + Orthophosphate + Succinyl-CoA (R00432, EC 6.2.1.4). Catalysed by succinyl-CoA synthetase alpha subunit: 133890968, 133893278; succinyl-CoA synthetase beta subunit: 133919341, 133921749.
- 2-Hydroxybutanoic acid <=> 2-Oxobutanoate. 2-Hydroxybutanoic acid + NAD+ <=> 2-Oxobutanoate + NADH + H+ (R01000, EC 1.1.1.27). Catalysed by L-lactate dehydrogenase: 133917340, 133917341, 133920739, 133922868.
